Carbapenem biosynthesis - Geitlerinema sp. PCC 7407
KEGG pathway gei00332
Organism: Geitlerinema sp. PCC 7407 (Prokaryotes > Bacteria > Cyanobacteriota > Geitlerinema)
Derived from the reference map by orthology, which does not show that the pathway is active here.
Only part of this genome's gene assignments is listed here.
Class: Metabolism > Biosynthesis of other secondary metabolites

[Reactions]
  L-Glutamate => L-Glutamyl 5-phosphate. ATP + L-Glutamate <=> ADP + L-Glutamyl 5-phosphate (R00239, EC 2.7.2.11). Catalysed by glutamate 5-kinase: GEI7407_3650.
  L-Glutamyl 5-phosphate => L-Glutamate 5-semialdehyde. L-Glutamate 5-semialdehyde + Orthophosphate + NADP+ <=> L-Glutamyl 5-phosphate + NADPH + H+ (R03313, EC 1.2.1.41). Catalysed by glutamate-5-semialdehyde dehydrogenase: GEI7407_0447, GEI7407_1647.
